L-cysteine biosynthesis in Aureimonas jatrophae

Class: Amino-acid biosynthesis. Proteins placed by automatic annotation (unreviewed entries).

Sub-pathway: L-cysteine from L-serine
Step 1 of 2: serine O-acetyltransferase (EC 2.3.1.30). Genes: SAMN05192530_106263 (A0A1H0JMM0)
  L-serine + acetyl-CoA = O-acetyl-L-serine + CoA [RHEA:24560]
